GMP biosynthesis in Streptomyces luteoverticillatus

Class: Purine metabolism. Proteins placed by automatic annotation (unreviewed entries).

Sub-pathway: GMP from XMP (L-Gln route)
Step 1 of 1: GMP synthase (glutamine-hydrolyzing) (EC 6.3.5.2). Genes: guaA (EKH77_19340, A0A3Q9FXE5)
  XMP + L-glutamine + ATP + H2O = GMP + L-glutamate + AMP + diphosphate + 2 H(+) [RHEA:11680]
